Photobacterium_phosphoreum_S39_bc34__testmultiplegenomes.RAST.fbamodel (TheMEMOLab/SalmonMicrobialGenomeAtlas_SMGA): Fructose and mannose metabolism
Organism: Photobacterium phosphoreum
4 reactions and 4 genes.
The model file names no subsystems; reactions are grouped by the subsystem or pathway that their identifiers have in BiGG, VMH, KEGG or MetaCyc, so a group may be only a fragment of its pathway.

1. D-Fructose 1-phosphate D-glyceraldehyde-3-phosphate-lyase (rxn01870_c0), EC 4.1.2.13
   D-fructose-1-phosphate ⇌ Glycerone-phosphate + D-Glyceraldehyde  (cytosol_0)
   Genes: Photobacterium_phosphoreum_S39_bc34__testmultiplegenomes.RAST.CDS.2299

2. Protein-N(pai)-phosphohistidine:sugar N(pai)-phosphotransferase (rxn06578_c0), EC 2.7.1.69
   L-Sorbose + Protein N-pros-phosphohistidine ⇌ L-Sorbose 1P + Protein histidine  (cytosol_0)
   Genes: Photobacterium_phosphoreum_S39_bc34__testmultiplegenomes.RAST.CDS.2573

3. ATP:D-fructose-1-phosphate 6-phosphotransferase (rxn01492_c0), EC 2.7.1.56
   ATP + D-fructose-1-phosphate → ADP + H+ + D-fructose-1,6-bisphosphate  (cytosol_0)
   Genes: Photobacterium_phosphoreum_S39_bc34__testmultiplegenomes.RAST.CDS.574

4. D-Mannose 6-phosphate 1,6-phosphomutase (rxn01329_c0), EC 5.4.2.8
   D-mannose-6-phosphate ⇌ D-Mannose1-phosphate  (cytosol_0)
   Genes: Photobacterium_phosphoreum_S39_bc34__testmultiplegenomes.RAST.CDS.3972

Genes: Photobacterium_phosphoreum_S39_bc34__testmultiplegenomes.RAST.CDS.2299, Photobacterium_phosphoreum_S39_bc34__testmultiplegenomes.RAST.CDS.2573, Photobacterium_phosphoreum_S39_bc34__testmultiplegenomes.RAST.CDS.574, Photobacterium_phosphoreum_S39_bc34__testmultiplegenomes.RAST.CDS.3972